A KEGG organism pathway
Organism: Chitinophaga pinensis (Prokaryotes > Bacteria > Bacteroidota > Chitinophaga)
Derived from the reference map by orthology, which does not show that the pathway is active here.

[Reaction sequence 1]
1. L-Aspartate => 4-Phospho-L-aspartate. ATP + L-Aspartate <=> ADP + 4-Phospho-L-aspartate (R00480, EC 2.7.2.4). Catalysed by aspartate kinase: Cpin_3064, Cpin_6874; bifunctional aspartokinase / homoserine dehydrogenase 1: Cpin_5429.
2. 4-Phospho-L-aspartate => L-Aspartate 4-semialdehyde. L-Aspartate 4-semialdehyde + Orthophosphate + NADP+ <=> 4-Phospho-L-aspartate + NADPH + H+ (R02291, EC 1.2.1.11). Catalysed by aspartate-semialdehyde dehydrogenase: Cpin_0537.
3. L-Aspartate 4-semialdehyde => (2S,4S)-4-Hydroxy-2,3,4,5-tetrahydrodipicolinate. L-Aspartate 4-semialdehyde + Pyruvate <=> (2S,4S)-4-Hydroxy-2,3,4,5-tetrahydrodipicolinate + H2O (R10147, EC 4.3.3.7). Catalysed by 4-hydroxy-tetrahydrodipicolinate synthase: Cpin_6633.
4. (2S,4S)-4-Hydroxy-2,3,4,5-tetrahydrodipicolinate => 2,3,4,5-Tetrahydrodipicolinate. 2,3,4,5-Tetrahydrodipicolinate + NAD+ + H2O <=> (2S,4S)-4-Hydroxy-2,3,4,5-tetrahydrodipicolinate + NADH + H+ (R04198, EC 1.17.1.8). Catalysed by 4-hydroxy-tetrahydrodipicolinate reductase: Cpin_2028. Alternatively: 2,3,4,5-Tetrahydrodipicolinate + NADP+ + H2O <=> (2S,4S)-4-Hydroxy-2,3,4,5-tetrahydrodipicolinate + NADPH + H+ (R04199, EC 1.17.1.8). Catalysed by 4-hydroxy-tetrahydrodipicolinate reductase: Cpin_2028.
5. 2,3,4,5-Tetrahydrodipicolinate <=> LL-2,6-Diaminoheptanedioate. LL-2,6-Diaminoheptanedioate + 2-Oxoglutarate <=> 2,3,4,5-Tetrahydrodipicolinate + L-Glutamate + H2O (R07613, EC 2.6.1.83). Catalysed by LL-diaminopimelate aminotransferase: Cpin_1938.
6. LL-2,6-Diaminoheptanedioate <=> meso-2,6-Diaminoheptanedioate (R02735, EC 5.1.1.7). Catalysed by diaminopimelate epimerase: Cpin_4694.
7. meso-2,6-Diaminoheptanedioate => L-Lysine. meso-2,6-Diaminoheptanedioate <=> L-Lysine + CO2 (R00451, EC 4.1.1.20). Catalysed by diaminopimelate decarboxylase: Cpin_1409, Cpin_1746.

[Reaction sequence 2 (genes listed for only part of it)]
1. L-Aspartate => 4-Phospho-L-aspartate. Reaction R00480 (Cpin_3064, Cpin_6874, Cpin_5429), as in step 1 of reaction sequence 1.
2. 4-Phospho-L-aspartate => L-Aspartate 4-semialdehyde. Reaction R02291 (Cpin_0537), as in step 2 of reaction sequence 1.
3. L-Aspartate 4-semialdehyde => (2S,4S)-4-Hydroxy-2,3,4,5-tetrahydrodipicolinate. Reaction R10147 (Cpin_6633), as in step 3 of reaction sequence 1.
4. (2S,4S)-4-Hydroxy-2,3,4,5-tetrahydrodipicolinate => 2,3,4,5-Tetrahydrodipicolinate. Reaction R04198 (Cpin_2028), as in step 4 of reaction sequence 1. Alternatively: Reaction R04199 (Cpin_2028), as in step 4 of reaction sequence 1.
5. 2,3,4,5-Tetrahydrodipicolinate => N-Succinyl-2-L-amino-6-oxoheptanedioate. Succinyl-CoA + 2,3,4,5-Tetrahydrodipicolinate + H2O <=> CoA + N-Succinyl-2-L-amino-6-oxoheptanedioate (R04365, EC 2.3.1.117). Catalysed by 2,3,4,5-tetrahydropyridine-2,6-dicarboxylate N-succinyltransferase: Cpin_5960.
6. N-Succinyl-2-L-amino-6-oxoheptanedioate <=> N-Succinyl-LL-2,6-diaminoheptanedioate. N-Succinyl-LL-2,6-diaminoheptanedioate + 2-Oxoglutarate <=> N-Succinyl-2-L-amino-6-oxoheptanedioate + L-Glutamate (R04475, EC 2.6.1.17). Catalysed by acetylornithine/N-succinyldiaminopimelate aminotransferase: Cpin_6554.
7. N-Succinyl-LL-2,6-diaminoheptanedioate => LL-2,6-Diaminoheptanedioate. Reaction R02734. No gene is listed for this step.
8. LL-2,6-Diaminoheptanedioate <=> meso-2,6-Diaminoheptanedioate. Reaction R02735 (Cpin_4694), as in step 6 of reaction sequence 1.
9. meso-2,6-Diaminoheptanedioate => L-Lysine. Reaction R00451 (Cpin_1409, Cpin_1746), as in step 7 of reaction sequence 1.

[Further reactions]
meso-2,6-Diaminoheptanedioate => UDP-N-acetylmuramoyl-L-alanyl-gamma-D-glutamyl-meso-2,6-diaminopimelate. ATP + UDP-N-acetylmuramoyl-L-alanyl-D-glutamate + meso-2,6-Diaminoheptanedioate <=> ADP + Orthophosphate + UDP-N-acetylmuramoyl-L-alanyl-gamma-D-glutamyl-meso-2,6-diaminopimelate (R02788, EC 6.3.2.13). Catalysed by UDP-N-acetylmuramoyl-L-alanyl-D-glutamate--2,6-diaminopimelate ligase: Cpin_6974.
UDP-N-acetylmuramoyl-L-alanyl-gamma-D-glutamyl-meso-2,6-diaminopimelate => UDP-N-acetylmuramoyl-L-alanyl-D-glutamyl-6-carboxy-L-lysyl-D-alanyl-D-alanine. ATP + UDP-N-acetylmuramoyl-L-alanyl-gamma-D-glutamyl-meso-2,6-diaminopimelate + D-Alanyl-D-alanine <=> ADP + Orthophosphate + UDP-N-acetylmuramoyl-L-alanyl-D-glutamyl-6-carboxy-L-lysyl-D-alanyl-D-alanine (R04617, EC 6.3.2.10). Catalysed by Alr-MurF fusion protein: Cpin_0233; UDP-N-acetylmuramoyl-tripeptide--D-alanyl-D-alanine ligase: Cpin_0227.
L-Homoserine <=> L-Aspartate 4-semialdehyde. L-Homoserine + NAD+ <=> L-Aspartate 4-semialdehyde + NADH + H+ (R01773, EC 1.1.1.3). Catalysed by homoserine dehydrogenase: Cpin_1962; bifunctional aspartokinase / homoserine dehydrogenase 1: Cpin_5429.
L-Homoserine <=> L-Aspartate 4-semialdehyde. L-Homoserine + NADP+ <=> L-Aspartate 4-semialdehyde + NADPH + H+ (R01775, EC 1.1.1.3). Catalysed by homoserine dehydrogenase: Cpin_1962; bifunctional aspartokinase / homoserine dehydrogenase 1: Cpin_5429.

The pathway described above: Lysine biosynthesis - Chitinophaga pinensis
KEGG pathway cpi00300
Class: Metabolism > Amino acid metabolism

[Modules complete in this genome]
Lysine biosynthesis, DAP aminotransferase pathway, aspartate => lysine (M00527)
